# Phytohormone action > brassinosteroid > perception and signal transduction > receptor complex > signalling protein kinase (BSK)

Organism: Vaccinium macrocarpon
Source: MapMan bin assignment (PLAZA 5.0)

Genes assigned to this bin (11):
vmacro02317, vmacro03013, vmacro04399, vmacro08616, vmacro13292, vmacro13953, vmacro17284, vmacro20207, vmacro21103, vmacro21826, vmacro23341

Identifier: 11.3.2.1.4
Parent bin: Phytohormone action > brassinosteroid > perception and signal transduction > receptor complex
